Organism: Magnolia biondii
Source: MapMan bin assignment (PLAZA 5.0)

Transcription factor (2):
MBI07_g12933_MAGBIO, MBI11_g04266_MAGBIO

Regulatory protein (3):
MBI13_g34059_MAGBIO, MBI01_g17236_MAGBIO, MBI18_g03889_MAGBIO

MapMan bin: Nutrient uptake > phosphorus assimilation > phosphate signalling
Identifier: 25.3.1
Parent bin: Nutrient uptake > phosphorus assimilation
Child terms with annotated genes: Nutrient uptake > phosphorus assimilation > phosphate signalling > transcription factor (PHR1) (2); Nutrient uptake > phosphorus assimilation > phosphate signalling > regulatory protein (SPX) (3)
